Organism: Arabidopsis thaliana
Source: MapMan bin assignment (PLAZA 5.0)

Subcluster B (3):
- SSP4 (SCP1-like small phosphatase 4)
- SSP4b (SCP1-like small phosphatase 4b)
- SSP5 (SCP1-like small phosphatase 5)

Subcluster D (3):
- AT1G29770 (Haloacid dehalogenase-like hydrolase (HAD) superfamily protein)
- AT5G45700 (Haloacid dehalogenase-like hydrolase (HAD) superfamily protein)
- AT1G29780 (Haloacid dehalogenase-like hydrolase (HAD) superfamily protein)

Subcluster E (1):
AT3G55960

Subcluster G (1):
- TIM50 (Haloacid dehalogenase-like hydrolase (HAD) superfamily protein)

Subcluster H/CPL1-2 (2):
CPL1, CPL2

Subcluster H/CPL3-4 (12):
AT1G20320, AT1G43600, AT1G43610, AT2G02290, AT2G04930, AT3G17550, AT3G19595, AT5G23470, AT5G54210, CPL3, CPL4, CPL5

Subcluster I (4):
AT2G36540 AT2G36550 AT3G29760 AT4G26190

Subcluster J (1):
AT4G06599

MapMan bin: Protein modification > phosphorylation > protein aspartate phosphatase superfamily > FCP phosphatase families
Identifier: 18.4.26.1
Parent bin: Protein modification > phosphorylation > protein aspartate phosphatase superfamily
Child terms with annotated genes: Protein modification > phosphorylation > protein aspartate phosphatase superfamily > FCP phosphatase families > subcluster B phosphatase (3); Protein modification > phosphorylation > protein aspartate phosphatase superfamily > FCP phosphatase families > subcluster D phosphatase (3); Protein modification > phosphorylation > protein aspartate phosphatase superfamily > FCP phosphatase families > subcluster E phosphatase (1); Protein modification > phosphorylation > protein aspartate phosphatase superfamily > FCP phosphatase families > subcluster G phosphatase (1); Protein modification > phosphorylation > protein aspartate phosphatase superfamily > FCP phosphatase families > subcluster H/CPL1-2 phosphatase (2); Protein modification > phosphorylation > protein aspartate phosphatase superfamily > FCP phosphatase families > subcluster H/CPL3-4 phosphatase (12); Protein modification > phosphorylation > protein aspartate phosphatase superfamily > FCP phosphatase families > subcluster I phosphatase (4); Protein modification > phosphorylation > protein aspartate phosphatase superfamily > FCP phosphatase families > subcluster J phosphatase (1)
